GSMUA_Achr9G05260_001 targets (part 4 of 7)
Musa acuminata, PlantRegMap

Method: promoter scan with the factor's binding motif, no further support

Genes with the motif in their promoter, continued:
GSMUA_Achr6G31840_001, GSMUA_Achr8G05660_001, GSMUA_Achr2G04820_001, GSMUA_Achr3G16510_001, GSMUA_Achr3G07150_001, GSMUA_Achr10G04360_001, GSMUA_Achr8G32690_001, GSMUA_Achr5G22390_001, GSMUA_Achr3G01910_001, GSMUA_Achr2G00310_001, GSMUA_Achr1G28140_001, GSMUA_Achr9G28700_001, GSMUA_Achr3G28150_001, GSMUA_Achr7G19110_001, GSMUA_Achr1G06990_001, GSMUA_AchrUn_randomG15580_001, GSMUA_Achr4G08040_001, GSMUA_Achr5G11000_001, GSMUA_Achr2G13890_001, GSMUA_Achr9G05440_001, GSMUA_Achr9G24420_001, GSMUA_Achr4G10120_001, GSMUA_Achr9G09790_001, GSMUA_Achr1G25240_001, GSMUA_Achr5G18740_001,
GSMUA_Achr11G12620_001, GSMUA_Achr5G15440_001, GSMUA_Achr2G19950_001, GSMUA_Achr1G14090_001, GSMUA_Achr2G17810_001, GSMUA_Achr6G19820_001, GSMUA_Achr10G16670_001, GSMUA_Achr8G23600_001, GSMUA_Achr8G15590_001, GSMUA_Achr8G03720_001, GSMUA_Achr3G12960_001, GSMUA_Achr10G08160_001, GSMUA_Achr10G20670_001, GSMUA_Achr5G14930_001, GSMUA_Achr2G19750_001, GSMUA_Achr7G17410_001, GSMUA_Achr1G06440_001, GSMUA_Achr1G22790_001, GSMUA_AchrUn_randomG21650_001, GSMUA_Achr5G27040_001, GSMUA_Achr9G24080_001, GSMUA_Achr3G30130_001, GSMUA_Achr10G07430_001, GSMUA_Achr9G08430_001, GSMUA_Achr6G21380_001,
GSMUA_Achr7G14150_001, GSMUA_Achr2G13360_001, GSMUA_Achr1G00870_001, GSMUA_Achr10G29180_001, GSMUA_Achr3G03090_001, GSMUA_Achr1G08220_001, GSMUA_Achr1G17080_001, GSMUA_Achr2G00210_001, GSMUA_Achr11G24950_001, GSMUA_Achr7G25130_001, GSMUA_Achr5G29580_001, GSMUA_Achr6G29420_001, GSMUA_Achr1G17750_001, GSMUA_Achr2G18070_001, GSMUA_Achr3G25880_001, GSMUA_Achr11G03210_001, GSMUA_Achr8G16070_001, GSMUA_Achr1G00530_001, GSMUA_Achr6G22290_001, GSMUA_Achr5G12160_001, GSMUA_Achr10G30410_001, GSMUA_Achr2G02450_001, GSMUA_Achr8G11780_001, GSMUA_Achr11G03620_001, GSMUA_Achr9G08940_001,
GSMUA_Achr9G13632_001, GSMUA_Achr5G04550_001, GSMUA_Achr6G30930_001, GSMUA_Achr5G03230_001, GSMUA_Achr6G19150_001, GSMUA_Achr3G05970_001, GSMUA_Achr2G09520_001, GSMUA_Achr4G15410_001, GSMUA_Achr4G33010_001, GSMUA_Achr11G15870_001, GSMUA_Achr9G20510_001, GSMUA_Achr4G30140_001, GSMUA_Achr4G02910_001, GSMUA_Achr4G20313_001, GSMUA_Achr11G05720_001, GSMUA_Achr10G12940_001, GSMUA_Achr10G20680_001, GSMUA_Achr1G00930_001, GSMUA_Achr8G29660_001, GSMUA_Achr8G17610_001, GSMUA_AchrUn_randomG14820_001, GSMUA_Achr4G27650_001, GSMUA_Achr5G22560_001, GSMUA_Achr4G17190_001, GSMUA_Achr5G10300_001,
GSMUA_Achr4G01870_001, GSMUA_Achr10G15620_001, GSMUA_Achr11G15650_001, GSMUA_Achr2G21310_001, GSMUA_Achr6G27310_001, GSMUA_Achr8G02200_001, GSMUA_Achr4G17150_001, GSMUA_Achr3G24390_001, GSMUA_Achr11G23440_001, GSMUA_Achr2G21720_001, GSMUA_Achr6G09540_001, GSMUA_Achr8G11110_001, GSMUA_Achr4G24720_001, GSMUA_Achr4G19450_001, GSMUA_Achr7G21570_001, GSMUA_Achr6G32540_001, GSMUA_Achr9G27070_001, GSMUA_Achr9G17700_001, GSMUA_Achr4G08300_001, GSMUA_Achr2G18620_001, GSMUA_Achr1G08430_001, GSMUA_Achr5G02130_001, GSMUA_Achr9G12190_001, GSMUA_Achr8G06720_001, GSMUA_AchrUn_randomG00480_001,
GSMUA_Achr9G04780_001, GSMUA_Achr8G33330_001, GSMUA_Achr10G08380_001, GSMUA_Achr10G27380_001, GSMUA_Achr9G25800_001, GSMUA_Achr5G05000_001, GSMUA_Achr4G23180_001, GSMUA_Achr8G03550_001, GSMUA_Achr11G00340_001, GSMUA_Achr8G02630_001, GSMUA_Achr5G28340_001, GSMUA_Achr2G15770_001, GSMUA_Achr9G00130_001, GSMUA_Achr2G02530_001, GSMUA_Achr8G24400_001, GSMUA_Achr11G22680_001, GSMUA_Achr7G25010_001, GSMUA_Achr8G02640_001, GSMUA_Achr10G26470_001, GSMUA_Achr11G23900_001, GSMUA_Achr3G32130_001, GSMUA_Achr11G21700_001, GSMUA_Achr4G27850_001, GSMUA_Achr8G29720_001, GSMUA_Achr2G03240_001,
GSMUA_AchrUn_randomG17390_001, GSMUA_Achr3G26260_001, GSMUA_AchrUn_randomG16220_001, GSMUA_Achr4G02380_001, GSMUA_Achr1G13560_001, GSMUA_Achr11G05990_001, GSMUA_Achr6G00690_001, GSMUA_AchrUn_randomG12040_001, GSMUA_Achr1G11530_001, GSMUA_Achr9G07160_001, GSMUA_Achr11G06080_001, GSMUA_Achr7G01060_001, GSMUA_Achr3G10930_001, GSMUA_Achr4G20780_001, GSMUA_Achr7G22230_001, GSMUA_Achr10G01330_001, GSMUA_Achr9G06160_001, GSMUA_Achr9G14730_001, GSMUA_Achr9G05700_001, GSMUA_Achr4G27730_001, GSMUA_Achr2G07300_001, GSMUA_Achr1G02810_001, GSMUA_Achr9G19880_001, GSMUA_Achr8G32110_001, GSMUA_Achr4G18080_001,
GSMUA_Achr4G00120_001, GSMUA_Achr2G04780_001, GSMUA_Achr8G22630_001, GSMUA_Achr2G15230_001, GSMUA_Achr3G22940_001, GSMUA_Achr2G06110_001, GSMUA_Achr8G13290_001, GSMUA_Achr6G30880_001, GSMUA_Achr2G02040_001, GSMUA_Achr8G06880_001, GSMUA_Achr11G17550_001, GSMUA_Achr1G17840_001, GSMUA_Achr11G14020_001, GSMUA_Achr3G08090_001, GSMUA_Achr10G13140_001, GSMUA_AchrUn_randomG15530_001, GSMUA_Achr9G28340_001, GSMUA_Achr10G09330_001, GSMUA_Achr6G12070_001, GSMUA_Achr6G05920_001, GSMUA_Achr10G13210_001, GSMUA_Achr3G03830_001, GSMUA_Achr4G27110_001, GSMUA_Achr11G16590_001, GSMUA_Achr9G05110_001,
GSMUA_Achr4G33210_001, GSMUA_Achr7G00590_001, GSMUA_Achr2G12520_001, GSMUA_Achr4G21300_001, GSMUA_Achr10G14180_001, GSMUA_Achr2G03660_001, GSMUA_Achr6G17390_001, GSMUA_Achr8G32210_001, GSMUA_Achr5G20720_001, GSMUA_Achr8G02230_001, GSMUA_Achr3G29860_001, GSMUA_Achr7G00790_001, GSMUA_Achr6G20210_001, GSMUA_AchrUn_randomG00300_001, GSMUA_Achr2G08020_001, GSMUA_Achr6G09110_001, GSMUA_Achr6G28170_001, GSMUA_Achr5G18760_001, GSMUA_Achr4G28240_001, GSMUA_AchrUn_randomG01400_001, GSMUA_Achr8G30860_001, GSMUA_Achr4G15670_001, GSMUA_Achr1G11160_001, GSMUA_Achr3G23180_001, GSMUA_Achr3G19260_001,
GSMUA_Achr8G13910_001, GSMUA_Achr8G31890_001, GSMUA_Achr5G00640_001, GSMUA_Achr8G31400_001, GSMUA_Achr6G16740_001, GSMUA_Achr5G00610_001, GSMUA_AchrUn_randomG07650_001, GSMUA_Achr7G05850_001, GSMUA_Achr5G12740_001, GSMUA_Achr2G08500_001, GSMUA_Achr5G21610_001, GSMUA_Achr11G23520_001, GSMUA_Achr2G14290_001, GSMUA_AchrUn_randomG11610_001, GSMUA_Achr4G33180_001, GSMUA_Achr3G31450_001, GSMUA_Achr7G25680_001, GSMUA_Achr2G04380_001, GSMUA_Achr9G15130_001, GSMUA_Achr1G09730_001, GSMUA_Achr5G27250_001, GSMUA_Achr4G28020_001, GSMUA_Achr2G18480_001, GSMUA_AchrUn_randomG15700_001, GSMUA_Achr10G13840_001,
GSMUA_Achr1G03210_001, GSMUA_Achr6G15740_001, GSMUA_Achr3G04440_001, GSMUA_Achr4G15580_001, GSMUA_Achr5G24980_001, GSMUA_Achr8G04490_001, GSMUA_Achr9G24600_001, GSMUA_Achr11G06550_001, GSMUA_Achr6G08320_001, GSMUA_Achr6G34410_001, GSMUA_Achr6G36320_001, GSMUA_Achr4G20230_001, GSMUA_Achr5G19380_001, GSMUA_Achr9G21290_001, GSMUA_Achr5G24000_001, GSMUA_Achr1G13420_001, GSMUA_Achr10G06780_001, GSMUA_Achr6G28550_001, GSMUA_Achr5G06560_001, GSMUA_Achr6G31200_001, GSMUA_Achr4G14010_001, GSMUA_Achr9G25910_001, GSMUA_Achr2G13530_001, GSMUA_Achr5G05680_001, GSMUA_Achr5G05030_001,
GSMUA_Achr10G30400_001, GSMUA_Achr4G20750_001, GSMUA_Achr8G02810_001, GSMUA_Achr10G11080_001, GSMUA_Achr2G05970_001, GSMUA_AchrUn_randomG14840_001, GSMUA_Achr10G30000_001, GSMUA_Achr9G27630_001, GSMUA_Achr4G24520_001, GSMUA_Achr1G07110_001, GSMUA_Achr10G14030_001, GSMUA_Achr7G27420_001, GSMUA_Achr8G11410_001, GSMUA_Achr1G01460_001, GSMUA_Achr5G02610_001, GSMUA_Achr3G31630_001, GSMUA_Achr7G25250_001, GSMUA_AchrUn_randomG17740_001, GSMUA_Achr8G10760_001, GSMUA_Achr7G15960_001, GSMUA_Achr10G13730_001, GSMUA_Achr11G06960_001, GSMUA_Achr8G32040_001, GSMUA_Achr10G07440_001, GSMUA_Achr5G21310_001,
GSMUA_Achr9G18230_001, GSMUA_Achr6G28020_001, GSMUA_Achr5G06460_001, GSMUA_Achr6G19160_001, GSMUA_Achr11G21130_001, GSMUA_Achr8G33940_001, GSMUA_Achr9G27430_001, GSMUA_Achr10G05050_001, GSMUA_Achr9G09330_001, GSMUA_Achr9G10410_001, GSMUA_AchrUn_randomG14910_001, GSMUA_Achr1G03630_001, GSMUA_Achr5G15510_001, GSMUA_Achr1G21300_001, GSMUA_Achr6G04030_001, GSMUA_Achr6G08200_001, GSMUA_Achr1G26062_001, GSMUA_Achr6G32580_001, GSMUA_Achr3G02780_001, GSMUA_AchrUn_randomG06490_001, GSMUA_Achr10G06630_001, GSMUA_Achr9G29150_001, GSMUA_Achr1G10370_001, GSMUA_Achr5G23180_001, GSMUA_Achr10G26480_001,
GSMUA_Achr10G24740_001, GSMUA_Achr6G05180_001, GSMUA_Achr5G26850_001, GSMUA_Achr8G25300_001, GSMUA_Achr11G23810_001, GSMUA_Achr5G17390_001, GSMUA_Achr7G16210_001, GSMUA_Achr4G24420_001, GSMUA_Achr5G02220_001, GSMUA_Achr5G20260_001, GSMUA_Achr11G04280_001, GSMUA_Achr6G13330_001, GSMUA_Achr4G09890_001, GSMUA_Achr7G00370_001, GSMUA_Achr8G18860_001, GSMUA_Achr2G18810_001, GSMUA_Achr8G19440_001, GSMUA_Achr8G18910_001, GSMUA_Achr3G29050_001, GSMUA_Achr6G00170_001, GSMUA_Achr2G01410_001, GSMUA_Achr6G16990_001, GSMUA_Achr5G20980_001, GSMUA_Achr1G09290_001, GSMUA_Achr9G22240_001,
GSMUA_Achr1G23290_001, GSMUA_Achr1G01030_001, GSMUA_Achr9G25570_001, GSMUA_Achr3G28120_001, GSMUA_Achr7G07730_001, GSMUA_Achr1G22870_001, GSMUA_Achr8G05380_001, GSMUA_Achr3G29640_001, GSMUA_Achr5G27770_001, GSMUA_Achr1G12890_001, GSMUA_Achr2G14000_001, GSMUA_Achr7G26460_001, GSMUA_Achr10G16030_001, GSMUA_Achr2G06450_001, GSMUA_Achr7G04620_001, GSMUA_Achr3G16340_001, GSMUA_Achr10G30070_001, GSMUA_Achr6G21360_001, GSMUA_Achr6G20880_001, GSMUA_Achr6G18130_001, GSMUA_Achr10G14420_001, GSMUA_Achr7G16500_001, GSMUA_Achr8G21380_001, GSMUA_Achr9G07790_001, GSMUA_Achr8G05240_001,
GSMUA_Achr2G16450_001, GSMUA_Achr8G33760_001, GSMUA_Achr11G11190_001, GSMUA_Achr3G24280_001, GSMUA_Achr3G06790_001, GSMUA_Achr3G30020_001, GSMUA_Achr5G04960_001, GSMUA_Achr4G03020_001, GSMUA_Achr10G30120_001, GSMUA_Achr8G11970_001, GSMUA_Achr4G00220_001, GSMUA_Achr1G07150_001, GSMUA_Achr11G22800_001, GSMUA_Achr7G09590_001, GSMUA_Achr2G16170_001, GSMUA_AchrUn_randomG11720_001, GSMUA_Achr6G22310_001, GSMUA_Achr2G15940_001, GSMUA_AchrUn_randomG27660_001, GSMUA_Achr10G00480_001, GSMUA_Achr4G16600_001, GSMUA_Achr10G31210_001, GSMUA_Achr7G26810_001, GSMUA_Achr5G10260_001, GSMUA_Achr8G20260_001,
GSMUA_Achr5G25240_001, GSMUA_Achr5G06800_001, GSMUA_Achr5G04970_001, GSMUA_Achr10G19470_001, GSMUA_Achr10G07710_001, GSMUA_Achr11G25970_001, GSMUA_Achr8G04530_001, GSMUA_Achr9G06810_001, GSMUA_Achr6G29600_001, GSMUA_Achr1G25200_001, GSMUA_Achr9G14100_001, GSMUA_Achr4G20020_001, GSMUA_Achr3G25910_001, GSMUA_AchrUn_randomG26510_001, GSMUA_Achr3G14440_001, GSMUA_Achr5G00010_001, GSMUA_Achr11G26100_001, GSMUA_Achr6G04110_001, GSMUA_Achr3G02520_001, GSMUA_Achr8G15990_001, GSMUA_Achr10G12200_001, GSMUA_Achr1G17630_001, GSMUA_Achr3G25640_001, GSMUA_Achr9G28180_001, GSMUA_Achr10G00950_001,
GSMUA_Achr2G13010_001, GSMUA_Achr6G20400_001, GSMUA_Achr6G03800_001, GSMUA_Achr6G06950_001, GSMUA_Achr8G06250_001, GSMUA_Achr11G02350_001, GSMUA_Achr4G04850_001, GSMUA_Achr7G01260_001, GSMUA_AchrUn_randomG03680_001, GSMUA_Achr11G20830_001, GSMUA_Achr7G07970_001, GSMUA_Achr8G06100_001, GSMUA_Achr9G25490_001, GSMUA_Achr3G27980_001, GSMUA_Achr8G12820_001, GSMUA_Achr8G30580_001, GSMUA_Achr1G08310_001, GSMUA_Achr1G15910_001, GSMUA_Achr3G24110_001, GSMUA_Achr6G18160_001, GSMUA_Achr4G17140_001, GSMUA_Achr3G11560_001, GSMUA_Achr2G00990_001, GSMUA_AchrUn_randomG11200_001, GSMUA_Achr5G22180_001,
GSMUA_Achr3G28510_001, GSMUA_AchrUn_randomG11710_001, GSMUA_Achr10G05930_001, GSMUA_Achr2G14940_001, GSMUA_Achr2G06140_001, GSMUA_Achr6G07220_001, GSMUA_Achr5G14790_001, GSMUA_Achr1G00140_001, GSMUA_Achr11G15790_001, GSMUA_Achr1G11400_001, GSMUA_Achr1G11810_001, GSMUA_Achr7G23480_001, GSMUA_Achr8G18440_001, GSMUA_Achr5G23890_001, GSMUA_Achr1G03400_001, GSMUA_Achr1G10110_001, GSMUA_Achr6G30230_001, GSMUA_Achr6G06090_001, GSMUA_Achr4G15070_001, GSMUA_Achr1G15050_001, GSMUA_AchrUn_randomG12190_001, GSMUA_Achr6G11480_001, GSMUA_Achr5G05190_001, GSMUA_Achr9G00910_001, GSMUA_Achr1G06900_001,
GSMUA_Achr8G28050_001, GSMUA_Achr2G12870_001, GSMUA_Achr3G07340_001, GSMUA_Achr3G16060_001, GSMUA_Achr3G06990_001, GSMUA_Achr3G00690_001, GSMUA_Achr4G27010_001, GSMUA_Achr3G23990_001, GSMUA_Achr11G20040_001, GSMUA_AchrUn_randomG25530_001, GSMUA_Achr2G13280_001, GSMUA_Achr10G09160_001, GSMUA_Achr4G19690_001, GSMUA_Achr11G12180_001, GSMUA_Achr10G19650_001, GSMUA_Achr4G28070_001, GSMUA_Achr9G06410_001, GSMUA_Achr3G20820_001, GSMUA_AchrUn_randomG04290_001, GSMUA_Achr1G05380_001, GSMUA_Achr9G06540_001, GSMUA_Achr1G21210_001, GSMUA_Achr11G08020_001, GSMUA_Achr10G19180_001, GSMUA_AchrUn_randomG16800_001,
GSMUA_Achr4G32340_001, GSMUA_Achr10G23490_001, GSMUA_AchrUn_randomG03980_001, GSMUA_Achr2G07510_001, GSMUA_Achr3G12550_001, GSMUA_Achr4G08670_001, GSMUA_Achr10G23180_001, GSMUA_Achr1G21030_001, GSMUA_Achr7G23210_001, GSMUA_Achr5G11560_001, GSMUA_Achr11G25570_001, GSMUA_Achr8G10250_001, GSMUA_Achr1G24680_001, GSMUA_Achr11G21180_001, GSMUA_Achr5G10120_001, GSMUA_Achr10G07770_001, GSMUA_Achr2G22000_001, GSMUA_Achr9G16000_001, GSMUA_AchrUn_randomG28050_001, GSMUA_AchrUn_randomG05390_001, GSMUA_Achr5G03250_001, GSMUA_Achr9G25420_001, GSMUA_Achr4G07430_001, GSMUA_Achr8G20460_001, GSMUA_Achr6G29390_001,
GSMUA_Achr4G28030_001, GSMUA_Achr5G20220_001, GSMUA_Achr11G02070_001, GSMUA_Achr3G19090_001, GSMUA_Achr6G16760_001, GSMUA_AchrUn_randomG04090_001, GSMUA_Achr9G09630_001, GSMUA_Achr8G30090_001, GSMUA_Achr3G31912_001, GSMUA_Achr7G12140_001, GSMUA_Achr6G00420_001, GSMUA_Achr6G05940_001, GSMUA_Achr4G19090_001, GSMUA_Achr6G05520_001, GSMUA_Achr4G07620_001, GSMUA_Achr6G16900_001, GSMUA_AchrUn_randomG15620_001, GSMUA_Achr5G27510_001, GSMUA_Achr6G27900_001, GSMUA_Achr4G15280_001, GSMUA_Achr3G24970_001, GSMUA_Achr6G07790_001, GSMUA_Achr8G02130_001, GSMUA_Achr11G00980_001, GSMUA_Achr3G05670_001,
GSMUA_Achr7G24880_001, GSMUA_Achr4G06460_001, GSMUA_Achr6G00540_001, GSMUA_Achr5G00620_001, GSMUA_AchrUn_randomG07940_001, GSMUA_Achr8G11270_001, GSMUA_Achr9G04130_001, GSMUA_Achr2G13350_001, GSMUA_Achr2G21770_001, GSMUA_Achr1G25180_001, GSMUA_Achr4G01900_001, GSMUA_Achr2G08810_001, GSMUA_Achr6G06460_001, GSMUA_Achr4G15930_001, GSMUA_Achr9G19572_001, GSMUA_Achr10G06960_001, GSMUA_Achr11G03690_001, GSMUA_Achr3G24930_001, GSMUA_Achr6G02920_001, GSMUA_Achr9G24310_001, GSMUA_Achr2G18150_001, GSMUA_Achr4G22070_001, GSMUA_Achr4G22940_001, GSMUA_Achr1G06080_001, GSMUA_Achr10G08060_001,
GSMUA_Achr9G08470_001, GSMUA_Achr5G20380_001, GSMUA_Achr11G24110_001, GSMUA_AchrUn_randomG12890_001, GSMUA_Achr3G18800_001, GSMUA_Achr4G14200_001, GSMUA_Achr5G02700_001, GSMUA_Achr7G02610_001, GSMUA_Achr2G18430_001, GSMUA_Achr5G04530_001, GSMUA_Achr8G19780_001, GSMUA_Achr4G22120_001, GSMUA_Achr6G31040_001, GSMUA_Achr9G19870_001, GSMUA_Achr9G15720_001, GSMUA_Achr6G16715_001, GSMUA_Achr11G21920_001, GSMUA_Achr1G15180_001, GSMUA_Achr11G21890_001, GSMUA_Achr11G23650_001, GSMUA_Achr7G11770_001, GSMUA_Achr2G12340_001, GSMUA_Achr5G20510_001, GSMUA_Achr11G04420_001, GSMUA_Achr4G30000_001,
GSMUA_Achr8G12590_001, GSMUA_Achr11G07020_001, GSMUA_Achr5G18830_001, GSMUA_Achr6G21220_001, GSMUA_Achr5G18700_001, GSMUA_Achr7G19170_001, GSMUA_Achr5G06110_001, GSMUA_Achr6G04200_001, GSMUA_Achr2G14450_001, GSMUA_Achr10G15790_001, GSMUA_Achr6G04140_001, GSMUA_Achr6G08640_001, GSMUA_Achr11G20530_001, GSMUA_Achr3G26040_001, GSMUA_Achr10G07810_001, GSMUA_Achr9G11120_001, GSMUA_Achr7G10780_001, GSMUA_Achr1G25250_001, GSMUA_Achr5G03210_001, GSMUA_Achr8G25240_001, GSMUA_Achr7G16760_001, GSMUA_Achr8G07040_001, GSMUA_Achr6G16050_001, GSMUA_Achr3G09770_001, GSMUA_Achr1G27290_001,
GSMUA_Achr8G01050_001, GSMUA_Achr7G27560_001, GSMUA_AchrUn_randomG04520_001, GSMUA_Achr6G03140_001, GSMUA_Achr3G07280_001, GSMUA_Achr6G27870_001, GSMUA_Achr3G01170_001, GSMUA_AchrUn_randomG21180_001, GSMUA_Achr9G24300_001, GSMUA_Achr4G06070_001, GSMUA_Achr4G20890_001, GSMUA_Achr10G16750_001, GSMUA_Achr7G26960_001, GSMUA_Achr11G06540_001, GSMUA_Achr3G20330_001, GSMUA_Achr11G10910_001, GSMUA_Achr1G04080_001, GSMUA_Achr10G23050_001, GSMUA_Achr10G08820_001, GSMUA_Achr1G09830_001, GSMUA_Achr3G21530_001, GSMUA_Achr6G10430_001, GSMUA_AchrUn_randomG12250_001, GSMUA_Achr1G06100_001, GSMUA_Achr10G11450_001,
GSMUA_Achr8G27620_001, GSMUA_Achr8G09550_001, GSMUA_Achr3G30090_001, GSMUA_AchrUn_randomG26580_001, GSMUA_Achr9G01870_001, GSMUA_Achr1G20260_001, GSMUA_Achr11G17890_001, GSMUA_Achr6G03940_001, GSMUA_Achr7G00990_001, GSMUA_Achr6G10690_001, GSMUA_Achr9G02220_001, GSMUA_Achr10G03630_001, GSMUA_Achr7G04510_001, GSMUA_Achr2G09110_001, GSMUA_AchrUn_randomG19860_001, GSMUA_Achr4G01810_001, GSMUA_Achr2G18330_001, GSMUA_Achr2G04230_001, GSMUA_Achr7G13070_001, GSMUA_Achr9G17330_001, GSMUA_Achr6G23810_001, GSMUA_Achr11G25210_001, GSMUA_AchrUn_randomG19500_001, GSMUA_Achr1G08170_001, GSMUA_Achr11G13860_001,
GSMUA_Achr9G08260_001, GSMUA_Achr8G03100_001, GSMUA_Achr4G17000_001, GSMUA_Achr11G12480_001, GSMUA_Achr9G16350_001, GSMUA_Achr6G10140_001, GSMUA_Achr3G15710_001, GSMUA_Achr9G04730_001, GSMUA_Achr10G04930_001, GSMUA_Achr2G08610_001, GSMUA_Achr9G00860_001, GSMUA_Achr3G18290_001, GSMUA_Achr9G27160_001, GSMUA_Achr6G01150_001, GSMUA_Achr1G16070_001, GSMUA_Achr6G18900_001, GSMUA_Achr9G23660_001, GSMUA_Achr9G20180_001, GSMUA_Achr6G19430_001, GSMUA_Achr5G20060_001, GSMUA_Achr1G20560_001, GSMUA_Achr6G01930_001, GSMUA_Achr10G15710_001, GSMUA_Achr3G04840_001, GSMUA_AchrUn_randomG22730_001,
GSMUA_Achr8G23840_001, GSMUA_Achr4G00090_001, GSMUA_Achr4G24860_001, GSMUA_Achr9G20470_001, GSMUA_Achr1G22400_001, GSMUA_Achr7G15200_001, GSMUA_Achr3G00140_001, GSMUA_Achr10G07590_001, GSMUA_Achr10G21240_001, GSMUA_Achr8G11580_001, GSMUA_Achr5G21980_001, GSMUA_Achr2G07470_001, GSMUA_Achr7G12220_001, GSMUA_Achr4G16380_001, GSMUA_Achr6G25610_001, GSMUA_Achr10G19290_001, GSMUA_Achr2G16610_001, GSMUA_Achr2G05590_001, GSMUA_Achr5G00840_001, GSMUA_Achr6G04860_001, GSMUA_Achr7G16330_001, GSMUA_Achr11G04110_001, GSMUA_Achr3G19380_001, GSMUA_Achr9G15620_001, GSMUA_Achr5G25380_001,
GSMUA_Achr2G21150_001, GSMUA_Achr11G10740_001, GSMUA_AchrUn_randomG04500_001, GSMUA_Achr6G31800_001, GSMUA_Achr4G28400_001, GSMUA_Achr5G07910_001, GSMUA_Achr5G06480_001, GSMUA_Achr7G05060_001, GSMUA_Achr5G16060_001, GSMUA_Achr10G02930_001, GSMUA_Achr3G12290_001, GSMUA_Achr10G05450_001, GSMUA_Achr5G21730_001, GSMUA_Achr10G09470_001, GSMUA_Achr3G06810_001, GSMUA_Achr11G13440_001, GSMUA_Achr8G11260_001, GSMUA_Achr5G01770_001, GSMUA_Achr10G21630_001, GSMUA_Achr9G10470_001, GSMUA_Achr4G29470_001, GSMUA_Achr6G26050_001, GSMUA_Achr11G13180_001, GSMUA_Achr7G08960_001, GSMUA_Achr1G02640_001,
GSMUA_Achr10G09460_001, GSMUA_Achr5G21900_001, GSMUA_Achr5G12190_001, GSMUA_Achr8G01980_001, GSMUA_Achr3G00010_001, GSMUA_Achr6G28030_001, GSMUA_Achr7G24830_001, GSMUA_Achr2G01230_001, GSMUA_Achr10G23900_001, GSMUA_Achr9G10050_001, GSMUA_AchrUn_randomG14480_001, GSMUA_Achr5G28290_001, GSMUA_Achr10G01670_001, GSMUA_Achr3G11130_001, GSMUA_Achr4G24450_001, GSMUA_Achr7G04330_001, GSMUA_AchrUn_randomG02770_001, GSMUA_Achr4G15850_001, GSMUA_AchrUn_randomG27410_001, GSMUA_Achr7G13830_001, GSMUA_Achr4G27770_001, GSMUA_Achr4G17750_001, GSMUA_Achr7G18260_001, GSMUA_Achr9G20850_001, GSMUA_Achr4G30250_001,
GSMUA_Achr6G14230_001, GSMUA_Achr2G13670_001, GSMUA_Achr10G09010_001, GSMUA_Achr10G24680_001, GSMUA_Achr2G06270_001, GSMUA_Achr6G35330_001, GSMUA_Achr8G25320_001, GSMUA_Achr8G13570_001, GSMUA_Achr11G23990_001, GSMUA_Achr6G24440_001, GSMUA_Achr6G15320_001, GSMUA_Achr5G28380_001, GSMUA_Achr7G14960_001, GSMUA_Achr10G28240_001, GSMUA_Achr6G19180_001, GSMUA_Achr10G22310_001, GSMUA_Achr6G32420_001, GSMUA_Achr10G18240_001, GSMUA_Achr1G11080_001, GSMUA_Achr11G07870_001, GSMUA_AchrUn_randomG07700_001, GSMUA_Achr5G09770_001, GSMUA_Achr9G28150_001, GSMUA_Achr8G18630_001, GSMUA_Achr4G23450_001,
GSMUA_Achr2G10160_001, GSMUA_AchrUn_randomG11100_001, GSMUA_Achr7G12960_001, GSMUA_Achr8G04080_001, GSMUA_Achr9G24000_001, GSMUA_Achr11G00210_001, GSMUA_AchrUn_randomG06880_001, GSMUA_Achr5G19740_001, GSMUA_Achr11G20720_001, GSMUA_Achr8G16840_001, GSMUA_Achr5G20080_001, GSMUA_Achr1G18310_001, GSMUA_Achr8G27840_001, GSMUA_Achr3G04100_001, GSMUA_Achr6G35150_001, GSMUA_Achr7G05170_001, GSMUA_Achr11G23460_001, GSMUA_Achr3G10000_001, GSMUA_Achr6G07060_001, GSMUA_Achr5G22470_001, GSMUA_Achr10G19720_001, GSMUA_Achr9G11330_001, GSMUA_Achr5G27920_001, GSMUA_AchrUn_randomG10850_001, GSMUA_Achr3G07980_001,
GSMUA_AchrUn_randomG12570_001, GSMUA_Achr9G22960_001, GSMUA_Achr9G20730_001, GSMUA_Achr8G25650_001, GSMUA_Achr5G02670_001, GSMUA_Achr5G27400_001, GSMUA_Achr6G35940_001, GSMUA_Achr8G04590_001, GSMUA_Achr6G25360_001, GSMUA_Achr1G17370_001, GSMUA_Achr11G09910_001, GSMUA_Achr1G20580_001, GSMUA_Achr7G23240_001, GSMUA_Achr1G00300_001, GSMUA_Achr4G13750_001, GSMUA_Achr6G00100_001, GSMUA_Achr1G17830_001, GSMUA_Achr3G10070_001, GSMUA_Achr3G10730_001, GSMUA_Achr4G05860_001, GSMUA_Achr4G04380_001, GSMUA_Achr9G03620_001, GSMUA_Achr9G28300_001, GSMUA_Achr11G15400_001, GSMUA_AchrUn_randomG17600_001,
GSMUA_AchrUn_randomG22470_001, GSMUA_Achr4G28670_001, GSMUA_Achr1G20890_001, GSMUA_Achr11G03890_001, GSMUA_Achr11G19330_001, GSMUA_Achr5G11470_001, GSMUA_Achr4G11650_001, GSMUA_Achr11G03000_001, GSMUA_Achr11G07760_001, GSMUA_Achr6G06070_001, GSMUA_Achr4G27210_001, GSMUA_Achr11G22120_001, GSMUA_Achr10G20820_001, GSMUA_Achr7G06920_001, GSMUA_Achr3G25160_001, GSMUA_Achr1G01700_001, GSMUA_Achr5G24090_001, GSMUA_Achr1G11070_001, GSMUA_AchrUn_randomG03030_001, GSMUA_Achr2G11580_001, GSMUA_Achr10G21300_001, GSMUA_Achr9G23840_001, GSMUA_Achr11G21800_001, GSMUA_AchrUn_randomG24670_001, GSMUA_Achr7G26820_001,
GSMUA_Achr5G29000_001, GSMUA_Achr8G23470_001, GSMUA_Achr9G08610_001, GSMUA_Achr11G08580_001, GSMUA_Achr5G28820_001, GSMUA_Achr3G12850_001, GSMUA_Achr1G21120_001, GSMUA_Achr9G03640_001, GSMUA_Achr7G26170_001, GSMUA_Achr1G05010_001, GSMUA_Achr6G25130_001, GSMUA_Achr6G07480_001, GSMUA_AchrUn_randomG10230_001, GSMUA_Achr3G26300_001, GSMUA_Achr1G26220_001, GSMUA_Achr8G09300_001, GSMUA_Achr10G30690_001, GSMUA_Achr5G09140_001, GSMUA_Achr4G18160_001, GSMUA_Achr6G17990_001, GSMUA_Achr9G09350_001, GSMUA_Achr10G03700_001, GSMUA_AchrUn_randomG15680_001, GSMUA_AchrUn_randomG08330_001, GSMUA_Achr7G18310_001,
GSMUA_Achr6G26450_001, GSMUA_Achr1G14430_001, GSMUA_Achr5G22860_001, GSMUA_Achr11G22380_001, GSMUA_Achr8G33200_001, GSMUA_Achr6G18680_001, GSMUA_Achr6G14870_001, GSMUA_Achr6G13050_001, GSMUA_Achr9G02040_001, GSMUA_Achr5G11890_001, GSMUA_Achr11G22980_001, GSMUA_Achr1G01130_001, GSMUA_AchrUn_randomG22000_001, GSMUA_Achr1G06380_001, GSMUA_Achr3G10400_001, GSMUA_Achr7G17910_001, GSMUA_Achr2G03320_001, GSMUA_Achr6G28740_001, GSMUA_Achr5G14940_001, GSMUA_Achr9G12940_001, GSMUA_Achr11G19470_001, GSMUA_Achr3G19220_001, GSMUA_Achr9G28400_001, GSMUA_Achr6G01650_001, GSMUA_Achr1G14060_001,
GSMUA_Achr3G26480_001, GSMUA_Achr6G29720_001, GSMUA_Achr4G27190_001, GSMUA_Achr11G20670_001, GSMUA_Achr10G29400_001, GSMUA_Achr7G11190_001, GSMUA_Achr5G01670_001, GSMUA_Achr1G18430_001, GSMUA_Achr1G07460_001, GSMUA_Achr5G22380_001, GSMUA_Achr3G24760_001, GSMUA_Achr9G17900_001, GSMUA_Achr4G02410_001, GSMUA_Achr10G28890_001, GSMUA_Achr11G01140_001, GSMUA_Achr11G09880_001, GSMUA_Achr10G06040_001, GSMUA_Achr10G31020_001, GSMUA_Achr8G22720_001, GSMUA_Achr10G21320_001, GSMUA_Achr1G18730_001, GSMUA_Achr6G21110_001, GSMUA_Achr1G00680_001, GSMUA_Achr9G03720_001, GSMUA_Achr4G25650_001,
GSMUA_Achr4G15460_001, GSMUA_Achr6G15570_001, GSMUA_Achr9G14310_001, GSMUA_Achr10G03610_001, GSMUA_Achr5G16900_001, GSMUA_Achr8G20000_001, GSMUA_AchrUn_randomG23650_001, GSMUA_Achr4G20960_001, GSMUA_Achr2G04030_001, GSMUA_Achr8G26590_001, GSMUA_Achr8G14520_001, GSMUA_Achr9G17440_001, GSMUA_Achr6G28360_001, GSMUA_Achr1G19760_001, GSMUA_Achr11G10420_001, GSMUA_Achr6G13580_001, GSMUA_Achr6G24100_001, GSMUA_Achr5G22610_001, GSMUA_Achr11G00150_001, GSMUA_Achr8G00510_001, GSMUA_Achr9G12960_001, GSMUA_AchrUn_randomG16830_001, GSMUA_Achr2G16000_001, GSMUA_Achr11G17120_001, GSMUA_Achr9G14200_001,
GSMUA_Achr11G08840_001, GSMUA_Achr7G26270_001, GSMUA_Achr8G13990_001, GSMUA_Achr10G23710_001, GSMUA_Achr3G29380_001, GSMUA_Achr10G29730_001, GSMUA_Achr7G11940_001, GSMUA_Achr2G22940_001, GSMUA_Achr4G21630_001, GSMUA_Achr6G24050_001, GSMUA_Achr6G14340_001, GSMUA_Achr3G18900_001, GSMUA_Achr3G13240_001, GSMUA_Achr3G00500_001, GSMUA_Achr6G05500_001, GSMUA_Achr2G07350_001, GSMUA_Achr4G17410_001, GSMUA_Achr9G16180_001, GSMUA_Achr4G20280_001, GSMUA_Achr5G08390_001, GSMUA_Achr5G10050_001, GSMUA_Achr9G01930_001, GSMUA_Achr10G22900_001, GSMUA_Achr8G04610_001, GSMUA_Achr4G24480_001,
GSMUA_Achr6G07270_001, GSMUA_Achr3G28090_001, GSMUA_AchrUn_randomG20200_001, GSMUA_Achr3G29180_001, GSMUA_Achr7G12980_001, GSMUA_Achr8G11770_001, GSMUA_AchrUn_randomG04970_001, GSMUA_Achr1G21820_001, GSMUA_Achr8G29460_001, GSMUA_Achr2G19470_001, GSMUA_Achr4G20400_001, GSMUA_Achr11G22190_001, GSMUA_Achr9G28590_001, GSMUA_Achr2G12640_001, GSMUA_Achr1G26710_001, GSMUA_Achr1G01570_001, GSMUA_Achr1G27800_001, GSMUA_Achr3G16040_001, GSMUA_Achr3G07860_001, GSMUA_Achr8G06630_001, GSMUA_Achr1G13660_001, GSMUA_Achr5G27750_001, GSMUA_Achr6G13290_001, GSMUA_Achr4G16610_001, GSMUA_Achr8G28820_001,
GSMUA_Achr3G15230_001, GSMUA_Achr10G14100_001, GSMUA_Achr11G25650_001, GSMUA_Achr3G26720_001, GSMUA_Achr9G07210_001, GSMUA_Achr2G00520_001, GSMUA_Achr7G10250_001, GSMUA_Achr3G22860_001, GSMUA_Achr1G09400_001, GSMUA_Achr4G17490_001, GSMUA_Achr10G29820_001, GSMUA_Achr6G04590_001, GSMUA_Achr1G08780_001, GSMUA_Achr4G08920_001, GSMUA_Achr8G11070_001, GSMUA_Achr6G21790_001, GSMUA_Achr3G08360_001, GSMUA_Achr2G05360_001, GSMUA_Achr6G23990_001, GSMUA_Achr11G16580_001, GSMUA_Achr4G27510_001, GSMUA_Achr10G24820_001, GSMUA_Achr8G23100_001, GSMUA_Achr6G05690_001, GSMUA_Achr10G12690_001,
GSMUA_Achr10G24640_001, GSMUA_Achr11G23030_001, GSMUA_Achr8G32900_001, GSMUA_Achr3G09960_001, GSMUA_Achr8G18220_001, GSMUA_Achr4G12590_001, GSMUA_AchrUn_randomG07370_001, GSMUA_Achr3G05640_001, GSMUA_Achr5G07490_001, GSMUA_Achr5G14410_001, GSMUA_Achr9G00590_001, GSMUA_Achr2G04860_001, GSMUA_Achr6G06530_001, GSMUA_Achr5G28440_001, GSMUA_Achr4G27170_001, GSMUA_Achr1G27930_001, GSMUA_Achr4G33120_001, GSMUA_Achr5G03850_001, GSMUA_Achr8G13500_001, GSMUA_Achr2G02340_001, GSMUA_Achr8G27550_001, GSMUA_Achr7G01000_001, GSMUA_Achr2G20650_001, GSMUA_Achr11G09320_001, GSMUA_Achr6G21660_001,
GSMUA_Achr2G15710_001, GSMUA_Achr6G19010_001, GSMUA_AchrUn_randomG25120_001, GSMUA_AchrUn_randomG09420_001, GSMUA_Achr2G05770_001, GSMUA_Achr1G12680_001, GSMUA_Achr4G32280_001, GSMUA_Achr1G27090_001, GSMUA_Achr3G20510_001, GSMUA_Achr3G00200_001, GSMUA_Achr5G13200_001, GSMUA_Achr8G09970_001, GSMUA_Achr9G13290_001, GSMUA_Achr10G23860_001, GSMUA_Achr6G20960_001, GSMUA_Achr11G08590_001, GSMUA_Achr9G03300_001, GSMUA_Achr9G25880_001, GSMUA_Achr10G30510_001, GSMUA_AchrUn_randomG18100_001, GSMUA_Achr3G01920_001, GSMUA_Achr11G14590_001, GSMUA_Achr8G30660_001, GSMUA_Achr9G07360_001, GSMUA_Achr3G29470_001,
GSMUA_Achr1G03520_001, GSMUA_Achr6G00060_001, GSMUA_Achr6G33080_001, GSMUA_Achr5G26910_001, GSMUA_Achr6G22300_001, GSMUA_Achr5G14980_001, GSMUA_Achr2G02570_001, GSMUA_Achr10G02560_001, GSMUA_Achr1G08280_001, GSMUA_Achr1G07580_001, GSMUA_AchrUn_randomG08430_001, GSMUA_Achr6G00410_001, GSMUA_Achr11G06730_001, GSMUA_Achr11G07610_001, GSMUA_Achr3G31040_001, GSMUA_Achr1G24840_001, GSMUA_Achr8G00170_001, GSMUA_Achr8G25400_001, GSMUA_Achr1G21910_001, GSMUA_Achr4G27950_001, GSMUA_Achr4G32680_001, GSMUA_Achr5G29320_001, GSMUA_Achr8G16260_001, GSMUA_AchrUn_randomG22690_001, GSMUA_Achr8G21220_001,
GSMUA_Achr7G08210_001, GSMUA_Achr6G01460_001, GSMUA_Achr1G20000_001, GSMUA_Achr8G10570_001, GSMUA_Achr6G01200_001, GSMUA_AchrUn_randomG00470_001, GSMUA_Achr10G26880_001, GSMUA_Achr11G15480_001, GSMUA_Achr8G29140_001, GSMUA_Achr7G21160_001, GSMUA_Achr11G07650_001, GSMUA_Achr4G21560_001, GSMUA_Achr5G06720_001, GSMUA_Achr4G12460_001, GSMUA_Achr6G01560_001, GSMUA_Achr6G23370_001, GSMUA_Achr11G24030_001, GSMUA_Achr7G04020_001, GSMUA_Achr11G00840_001, GSMUA_Achr5G26370_001, GSMUA_Achr6G10640_001, GSMUA_Achr5G24720_001, GSMUA_Achr9G08780_001, GSMUA_Achr3G21190_001, GSMUA_Achr4G10760_001,
GSMUA_Achr3G06610_001, GSMUA_Achr3G14690_001, GSMUA_Achr2G12040_001, GSMUA_Achr7G05730_001, GSMUA_Achr5G18850_001, GSMUA_Achr4G11780_001, GSMUA_Achr9G21530_001, GSMUA_Achr9G18250_001, GSMUA_Achr10G17660_001, GSMUA_Achr9G08930_001, GSMUA_Achr4G21020_001, GSMUA_Achr5G08670_001, GSMUA_Achr6G29500_001, GSMUA_Achr3G08670_001, GSMUA_Achr10G28990_001, GSMUA_Achr11G06020_001, GSMUA_Achr8G10850_001, GSMUA_Achr7G24840_001, GSMUA_Achr1G08490_001, GSMUA_Achr5G02200_001, GSMUA_Achr3G03550_001, GSMUA_Achr4G32610_001, GSMUA_Achr3G10630_001, GSMUA_Achr3G06540_001, GSMUA_Achr4G20850_001,
GSMUA_Achr4G26290_001, GSMUA_Achr1G01650_001, GSMUA_Achr8G32850_001, GSMUA_Achr1G25190_001, GSMUA_Achr2G08960_001, GSMUA_Achr4G09970_001, GSMUA_Achr10G04820_001, GSMUA_Achr5G18200_001, GSMUA_Achr5G10280_001, GSMUA_Achr4G27180_001, GSMUA_Achr6G17820_001, GSMUA_Achr4G06660_001, GSMUA_Achr4G23520_001, GSMUA_Achr9G24490_001, GSMUA_Achr5G10060_001, GSMUA_Achr11G23870_001, GSMUA_Achr6G16820_001, GSMUA_Achr8G20030_001, GSMUA_Achr7G25970_001, GSMUA_Achr9G30410_001, GSMUA_Achr1G24490_001, GSMUA_Achr10G25130_001, GSMUA_Achr8G25630_001, GSMUA_AchrUn_randomG06990_001, GSMUA_Achr6G34170_001,
GSMUA_Achr8G29210_001, GSMUA_Achr4G19230_001, GSMUA_Achr6G30500_001, GSMUA_Achr4G08330_001, GSMUA_Achr9G20560_001, GSMUA_Achr10G05820_001, GSMUA_AchrUn_randomG21580_001, GSMUA_Achr10G02440_001, GSMUA_Achr2G11230_001, GSMUA_Achr6G21040_001, GSMUA_Achr8G15060_001, GSMUA_Achr6G35930_001, GSMUA_Achr2G17190_001, GSMUA_Achr3G28270_001, GSMUA_Achr11G03670_001, GSMUA_Achr10G06200_001, GSMUA_Achr9G16860_001, GSMUA_Achr2G00680_001, GSMUA_Achr4G29690_001, GSMUA_Achr11G02680_001, GSMUA_Achr8G23990_001, GSMUA_Achr5G14240_001, GSMUA_Achr5G29340_001, GSMUA_Achr11G02720_001, GSMUA_Achr4G33320_001
